Organism: Salvia bowleyana
Source: MapMan bin assignment (PLAZA 5.0)

Genes assigned to this bin (2):
- SalBow4G1179
- SalBow5G4501

MapMan bin: Protein modification > lipidation > glycophosphatidylinositol (GPI) anchor addition > GPI pre-assembly > GPI N-acetylglucosamine transferase complex > component PIG-P
Identifier: 18.3.4.1.1.4
Parent bin: Protein modification > lipidation > glycophosphatidylinositol (GPI) anchor addition > GPI pre-assembly > GPI N-acetylglucosamine transferase complex
